Organism: Mus musculus (translated from human by orthology)

Regulation collected from pathway and interaction resources:
- Binding partners, no direction known: Tchp [HuRI, IntAct; PMID 25416956, 31515488, 32296183]

Target: Ccdc172
Identifier: Q810N9
Protein name: Coiled-coil domain-containing protein 172